Cell division > meiotic recombination > meiotic crossover > class II interference-insensitive crossover pathway > MUS81-dependent pathway > MUS81-EME1 Holliday junction cleavage heterodimer > component MUS81
Oryza sativa Japonica Group, MapMan bin assignment (MapMan store resource 541)

Identifier: 13.3.5.2.1.1.1
Parent bin: Cell division > meiotic recombination > meiotic crossover > class II interference-insensitive crossover pathway > MUS81-dependent pathway > MUS81-EME1 Holliday junction cleavage heterodimer

Genes assigned to this bin (1):
- LOC4325837 (crossover junction endonuclease MUS81-like)
